A KEGG organism pathway
Organism: Peribacillus psychrosaccharolyticus (Prokaryotes > Bacteria > Bacilli > Peribacillus)
Genes are placed on KEGG's reference pathway by orthology. The organism may not use every step.

Reaction sequence 1
(1) Pyruvate + Thiamin diphosphate => 2-(alpha-Hydroxyethyl)thiamine diphosphate. Pyruvate + Thiamin diphosphate <=> 2-(alpha-Hydroxyethyl)thiamine diphosphate + CO2 (R00014, EC 1.2.4.1). Catalysed by pyruvate dehydrogenase E1 component subunit alpha: pdhA (I6J18_07480); pyruvate dehydrogenase E1 component subunit beta: I6J18_07475.
(2) 2-(alpha-Hydroxyethyl)thiamine diphosphate + Enzyme N6-(lipoyl)lysine <=> [Dihydrolipoyllysine-residue acetyltransferase] S-acetyldihydrolipoyllysine + Thiamin diphosphate (R03270, EC 1.2.4.1). Catalysed by pyruvate dehydrogenase E1 component subunit alpha: pdhA; pyruvate dehydrogenase E1 component subunit beta: I6J18_07475.
(3) [Dihydrolipoyllysine-residue acetyltransferase] S-acetyldihydrolipoyllysine => Acetyl-CoA + Enzyme N6-(dihydrolipoyl)lysine. Acetyl-CoA + Enzyme N6-(dihydrolipoyl)lysine <=> CoA + [Dihydrolipoyllysine-residue acetyltransferase] S-acetyldihydrolipoyllysine (R02569, EC 2.3.1.12). Catalysed by pyruvate dehydrogenase E2 component (dihydrolipoyllysine-residue acetyltransferase): I6J18_07470.
- Alternative to steps 1-3: Pyruvate => Acetyl-CoA. Pyruvate + CoA + NAD+ <=> Acetyl-CoA + CO2 + NADH + H+ (R00209, EC 1.2.1.104). Catalysed by pyruvate dehydrogenase E1 component subunit alpha: pdhA; pyruvate dehydrogenase E1 component subunit beta: I6J18_07475; dihydrolipoyl dehydrogenase: lpdA (I6J18_07465), lpdA (I6J18_20985); pyruvate dehydrogenase E2 component (dihydrolipoyllysine-residue acetyltransferase): I6J18_07470.
(4) Enzyme N6-(dihydrolipoyl)lysine <=> Enzyme N6-(lipoyl)lysine. Enzyme N6-(dihydrolipoyl)lysine + NAD+ <=> Enzyme N6-(lipoyl)lysine + NADH + H+ (R07618, EC 1.8.1.4). Catalysed by dihydrolipoyl dehydrogenase: lpdA.

Reaction sequence 2
(1) Glycine + Lipoylprotein <=> [Protein]-S8-aminomethyldihydrolipoyllysine + CO2 (R03425, EC 1.4.4.2). Catalysed by glycine cleavage system P protein (glycine dehydrogenase) subunit 1: gcvPA (I6J18_20780); glycine cleavage system P protein (glycine dehydrogenase) subunit 2: gcvPB (I6J18_20785).
(2) [Protein]-S8-aminomethyldihydrolipoyllysine + Tetrahydrofolate <=> Dihydrolipoylprotein + 5,10-Methylenetetrahydrofolate + Ammonia (R04125, EC 2.1.2.10). Catalysed by glycine cleavage system T protein (aminomethyltransferase): gcvT (I6J18_20775).
(3) Dihydrolipoylprotein <=> Lipoylprotein. Dihydrolipoylprotein + NAD+ <=> Lipoylprotein + NADH + H+ (R03815, EC 1.8.1.4). Catalysed by dihydrolipoyl dehydrogenase: lpdA.
(4) From the substrate of step 2: Glycine + Tetrahydrofolate => Ammonia + 5,10-Methylenetetrahydrofolate. Glycine + Tetrahydrofolate + NAD+ <=> 5,10-Methylenetetrahydrofolate + Ammonia + CO2 + NADH + H+ (R01221, EC 1.4.1.27). Catalysed by glycine cleavage system P protein (glycine dehydrogenase) subunit 1: gcvPA; glycine cleavage system P protein (glycine dehydrogenase) subunit 2: gcvPB; dihydrolipoyl dehydrogenase: lpdA; glycine cleavage system T protein (aminomethyltransferase): gcvT; glycine cleavage system H protein: gcvH (I6J18_16825).

Reaction sequence 3
(1) Octanoyl-[acp] => [Glycine cleavage system H]-N6-octanoyl-L-lysine. Octanoyl-[acp] + Glycine cleavage system H <=> [Glycine cleavage system H]-N6-octanoyl-L-lysine + Acyl-carrier protein (R12428, EC 2.3.1.181). Catalysed by lipoyl(octanoyl) transferase: I6J18_20800.
(2) [Glycine cleavage system H]-N6-octanoyl-L-lysine => Dihydrolipoylprotein. [Glycine cleavage system H]-N6-octanoyl-L-lysine + [Fe-S] cluster scaffold protein carrying a [4Fe-4S]2+ cluster + 2 S-Adenosyl-L-methionine + 2 Reduced [2Fe-2S] ferredoxin + 8 H+ <=> Dihydrolipoylprotein + [Fe-S] cluster scaffold protein + 2 Hydrogen sulfide + 4 Fe2+ + 2 L-Methionine + 2 5'-Deoxyadenosine + 2 Oxidized [2Fe-2S] ferredoxin (R12424, EC 2.8.1.8). Catalysed by lipoyl synthase: lipA (I6J18_16940).
(3) Dihydrolipoylprotein => Enzyme N6-(dihydrolipoyl)lysine. Dihydrolipoylprotein + Lipoyl-carrier protein E2 <=> Glycine cleavage system H + Enzyme N6-(dihydrolipoyl)lysine (R12432, EC 2.3.1.204). Catalysed by lipoyl-[GcvH]:protein N-lipoyltransferase: I6J18_15365.

Further reactions
- [Lipoyl-carrier protein E2]-N6-octanoyl-L-lysine => Enzyme N6-(dihydrolipoyl)lysine. [Lipoyl-carrier protein E2]-N6-octanoyl-L-lysine + [Fe-S] cluster scaffold protein carrying a [4Fe-4S]2+ cluster + 2 S-Adenosyl-L-methionine + 2 Reduced [2Fe-2S] ferredoxin + 8 H+ <=> Enzyme N6-(dihydrolipoyl)lysine + [Fe-S] cluster scaffold protein + 2 Hydrogen sulfide + 4 Fe2+ + 2 L-Methionine + 2 5'-Deoxyadenosine + 2 Oxidized [2Fe-2S] ferredoxin (R12423, EC 2.8.1.8). Catalysed by lipoyl synthase: lipA.
- Links Enzyme N6-(dihydrolipoyl)lysine + 2-Methylpropanoyl-CoA and [Dihydrolipoyllysine-residue (2-methylpropanoyl)transferase] S-(2-methylpropanoyl)dihydrolipoyllysine. 2-Methylpropanoyl-CoA + Enzyme N6-(dihydrolipoyl)lysine <=> CoA + [Dihydrolipoyllysine-residue (2-methylpropanoyl)transferase] S-(2-methylpropanoyl)dihydrolipoyllysine (R02662, EC 2.3.1.168). Catalysed by 2-oxoisovalerate dehydrogenase E2 component (dihydrolipoyl transacylase): I6J18_21000.
- Links Enzyme N6-(dihydrolipoyl)lysine + (S)-2-Methylbutanoyl-CoA and [Dihydrolipoyllysine-residue (2-methylpropanoyl)transferase] S-(2-methylbutanoyl)dihydrolipoyllysine. (S)-2-Methylbutanoyl-CoA + Enzyme N6-(dihydrolipoyl)lysine <=> CoA + [Dihydrolipoyllysine-residue (2-methylpropanoyl)transferase] S-(2-methylbutanoyl)dihydrolipoyllysine (R03174, EC 2.3.1.168). Catalysed by 2-oxoisovalerate dehydrogenase E2 component (dihydrolipoyl transacylase): I6J18_21000.
- Links Enzyme N6-(dihydrolipoyl)lysine + 3-Methylbutanoyl-CoA and [Dihydrolipoyllysine-residue (2-methylpropanoyl)transferase] S-(3-methylbutanoyl)dihydrolipoyllysine. 3-Methylbutanoyl-CoA + Enzyme N6-(dihydrolipoyl)lysine <=> CoA + [Dihydrolipoyllysine-residue (2-methylpropanoyl)transferase] S-(3-methylbutanoyl)dihydrolipoyllysine (R04097, EC 2.3.1.168). Catalysed by 2-oxoisovalerate dehydrogenase E2 component (dihydrolipoyl transacylase): I6J18_21000.
- 2-Oxoglutarate + Thiamin diphosphate => 3-Carboxy-1-hydroxypropyl-ThPP. 2-Oxoglutarate + Thiamin diphosphate <=> 3-Carboxy-1-hydroxypropyl-ThPP + CO2 (R00621, EC 1.2.4.2). Catalysed by 2-oxoglutarate dehydrogenase E1 component: sucA (I6J18_22630).
- 3-Carboxy-1-hydroxypropyl-ThPP + Enzyme N6-(lipoyl)lysine <=> [Dihydrolipoyllysine-residue succinyltransferase] S-succinyldihydrolipoyllysine + Thiamin diphosphate (R03316, EC 1.2.4.2). Catalysed by 2-oxoglutarate dehydrogenase E1 component: sucA.
- Links Thiamin diphosphate + 3-Methyl-2-oxobutanoic acid and 2-Methyl-1-hydroxypropyl-ThPP. 3-Methyl-2-oxobutanoic acid + Thiamin diphosphate <=> 2-Methyl-1-hydroxypropyl-ThPP + CO2 (R07599, EC 1.2.4.4). Catalysed by 2-oxoisovalerate dehydrogenase E1 component subunit alpha: I6J18_20990; 2-oxoisovalerate dehydrogenase E1 component subunit beta: I6J18_20995.
- Links 2-Methyl-1-hydroxypropyl-ThPP + Enzyme N6-(lipoyl)lysine and Thiamin diphosphate + [Dihydrolipoyllysine-residue (2-methylpropanoyl)transferase] S-(2-methylpropanoyl)dihydrolipoyllysine. 2-Methyl-1-hydroxypropyl-ThPP + Enzyme N6-(lipoyl)lysine <=> [Dihydrolipoyllysine-residue (2-methylpropanoyl)transferase] S-(2-methylpropanoyl)dihydrolipoyllysine + Thiamin diphosphate (R07600, EC 1.2.4.4). Catalysed by 2-oxoisovalerate dehydrogenase E1 component subunit alpha: I6J18_20990; 2-oxoisovalerate dehydrogenase E1 component subunit beta: I6J18_20995.
- Links Thiamin diphosphate + 4-Methyl-2-oxopentanoate and 3-Methyl-1-hydroxybutyl-ThPP. 4-Methyl-2-oxopentanoate + Thiamin diphosphate <=> 3-Methyl-1-hydroxybutyl-ThPP + CO2 (R07601, EC 1.2.4.4). Catalysed by 2-oxoisovalerate dehydrogenase E1 component subunit alpha: I6J18_20990; 2-oxoisovalerate dehydrogenase E1 component subunit beta: I6J18_20995.
- Links 3-Methyl-1-hydroxybutyl-ThPP + Enzyme N6-(lipoyl)lysine and Thiamin diphosphate + [Dihydrolipoyllysine-residue (2-methylpropanoyl)transferase] S-(3-methylbutanoyl)dihydrolipoyllysine. 3-Methyl-1-hydroxybutyl-ThPP + Enzyme N6-(lipoyl)lysine <=> [Dihydrolipoyllysine-residue (2-methylpropanoyl)transferase] S-(3-methylbutanoyl)dihydrolipoyllysine + Thiamin diphosphate (R07602, EC 1.2.4.4). Catalysed by 2-oxoisovalerate dehydrogenase E1 component subunit alpha: I6J18_20990; 2-oxoisovalerate dehydrogenase E1 component subunit beta: I6J18_20995.
- Links Thiamin diphosphate + (S)-3-Methyl-2-oxopentanoic acid and 2-Methyl-1-hydroxybutyl-ThPP. (S)-3-Methyl-2-oxopentanoic acid + Thiamin diphosphate <=> 2-Methyl-1-hydroxybutyl-ThPP + CO2 (R07603, EC 1.2.4.4). Catalysed by 2-oxoisovalerate dehydrogenase E1 component subunit alpha: I6J18_20990; 2-oxoisovalerate dehydrogenase E1 component subunit beta: I6J18_20995.
- Links 2-Methyl-1-hydroxybutyl-ThPP + Enzyme N6-(lipoyl)lysine and Thiamin diphosphate + [Dihydrolipoyllysine-residue (2-methylpropanoyl)transferase] S-(2-methylbutanoyl)dihydrolipoyllysine. 2-Methyl-1-hydroxybutyl-ThPP + Enzyme N6-(lipoyl)lysine <=> [Dihydrolipoyllysine-residue (2-methylpropanoyl)transferase] S-(2-methylbutanoyl)dihydrolipoyllysine + Thiamin diphosphate (R07604, EC 1.2.4.4). Catalysed by 2-oxoisovalerate dehydrogenase E1 component subunit alpha: I6J18_20990; 2-oxoisovalerate dehydrogenase E1 component subunit beta: I6J18_20995.
- [Dihydrolipoyllysine-residue succinyltransferase] S-glutaryldihydrolipoyllysine => Enzyme N6-(dihydrolipoyl)lysine + Glutaryl-CoA. Glutaryl-CoA + Enzyme N6-(dihydrolipoyl)lysine <=> CoA + [Dihydrolipoyllysine-residue succinyltransferase] S-glutaryldihydrolipoyllysine (R02571, EC 2.3.1.61). Catalysed by 2-oxoglutarate dehydrogenase E2 component (dihydrolipoamide succinyltransferase): odhB (I6J18_22635).
- [Dihydrolipoyllysine-residue succinyltransferase] S-succinyldihydrolipoyllysine => Succinyl-CoA + Enzyme N6-(dihydrolipoyl)lysine. Succinyl-CoA + Enzyme N6-(dihydrolipoyl)lysine <=> CoA + [Dihydrolipoyllysine-residue succinyltransferase] S-succinyldihydrolipoyllysine (R02570, EC 2.3.1.61). Catalysed by 2-oxoglutarate dehydrogenase E2 component (dihydrolipoamide succinyltransferase): odhB.
- (R)-Lipoate => Lipoyl-AMP. ATP + (R)-Lipoate <=> Diphosphate + Lipoyl-AMP (R07770, EC 6.3.1.20). Catalysed by lipoate---protein ligase: I6J18_09900.
- Octanoic acid => [Lipoyl-carrier protein E2]-N6-octanoyl-L-lysine. ATP + Octanoic acid + Lipoyl-carrier protein E2 <=> [Lipoyl-carrier protein E2]-N6-octanoyl-L-lysine + AMP + Diphosphate (R12429, EC 6.3.1.20). Catalysed by lipoate---protein ligase: I6J18_09900.
- (R)-Lipoate => Lipoylprotein. ATP + (R)-Lipoate + Glycine cleavage system H <=> Lipoylprotein + AMP + Diphosphate (R12433, EC 6.3.1.20). Catalysed by lipoate---protein ligase: I6J18_09900.
- Dihydrolipoate => Dihydrolipoyl-AMP. ATP + Dihydrolipoate <=> Dihydrolipoyl-AMP + Diphosphate (R12434). Catalysed by lipoate---protein ligase: I6J18_09900.
- (R)-Lipoate => Enzyme N6-(lipoyl)lysine. ATP + (R)-Lipoate + Lipoyl-carrier protein E2 <=> Enzyme N6-(lipoyl)lysine + AMP + Diphosphate (R12449, EC 6.3.1.20). Catalysed by lipoate---protein ligase: I6J18_09900.

This pathway is Lipoic acid metabolism - Peribacillus psychrosaccharolyticus.
KEGG pathway ppsr00785
Class: Metabolism > Metabolism of cofactors and vitamins

Modules complete in this genome
- Glycine cleavage system (M00621)
- Pyruvate oxidation, pyruvate => acetyl-CoA (M00307)
- Lipoic acid biosynthesis, animals and bacteria, octanoyl-ACP => dihydrolipoyl-H => dihydrolipoyl-E2 (M00883)
